# Citrate cycle (TCA cycle) - Bartonella schoenbuchensis
KEGG pathway bsch00020
Organism: Bartonella schoenbuchensis (Prokaryotes > Bacteria > Alphaproteobacteria > Bartonella)
Derived from the reference map by orthology, which does not show that the pathway is active here.
Only part of this genome's gene assignments is listed here.
Class: Metabolism > Carbohydrate metabolism

The citrate cycle (TCA cycle, Krebs cycle) is an important aerobic pathway for the final steps of the oxidation of carbohydrates and fatty acids. The cycle starts with acetyl-CoA, the activated form of acetate, derived from glycolysis and pyruvate oxidation for carbohydrates and from beta oxidation of fatty acids. The two-carbon acetyl group in acetyl-CoA is transferred to the four-carbon compound of oxaloacetate to form the six-carbon compound of citrate. In a series of reactions two carbons in citrate are oxidized to CO2 and the reaction pathway supplies NADH for use in the oxidative phosphorylation and other metabolic processes. The pathway also supplies important precursor metabolites including 2-oxoglutarate. At the end of the cycle the remaining four-carbon part is transformed back to oxaloacetate. According to the genome sequence data, many organisms seem to lack genes for the full cycle, but contain genes for specific segments.

## Citrate cycle, second carbon oxidation, 2-oxoglutarate => oxaloacetate (module M00011, complete in this genome)
Step 1: 2-Oxoglutarate + Enzyme N6-(lipoyl)lysine => [Dihydrolipoyllysine-residue succinyltransferase] S-succinyldihydrolipoyllysine. Reaction R00621 then R03316 or R01700.
Step 2: [Dihydrolipoyllysine-residue succinyltransferase] S-succinyldihydrolipoyllysine <=> Succinyl-CoA + Enzyme N6-(dihydrolipoyl)lysine. Succinyl-CoA + Enzyme N6-(dihydrolipoyl)lysine <=> CoA + [Dihydrolipoyllysine-residue succinyltransferase] S-succinyldihydrolipoyllysine (R02570, EC 2.3.1.61). Catalysed by 2-oxoglutarate dehydrogenase E2 component (dihydrolipoamide succinyltransferase): odhB (AAJP84_05330).
Step 3: Enzyme N6-(dihydrolipoyl)lysine <=> Enzyme N6-(lipoyl)lysine. Enzyme N6-(dihydrolipoyl)lysine + NAD+ <=> Enzyme N6-(lipoyl)lysine + NADH + H+ (R07618, EC 1.8.1.4). Catalysed by dihydrolipoyl dehydrogenase: lpdA (AAJP84_02965), lpdA (AAJP84_05335).
Step 4: Succinyl-CoA <=> Succinate. ATP + Succinate + CoA <=> ADP + Orthophosphate + Succinyl-CoA (R00405, EC 6.2.1.5). Catalysed by succinyl-CoA synthetase alpha subunit: sucD (AAJP84_05320); succinyl-CoA synthetase beta subunit: sucC (AAJP84_05315).
Step 5: Succinate <=> Fumarate. Quinone + Succinate <=> Hydroquinone + Fumarate (R02164, EC 1.3.5.1). Catalysed by succinate dehydrogenase flavoprotein subunit: sdhA (AAJP84_05625); succinate dehydrogenase cytochrome b subunit: sdhC (AAJP84_05615); succinate dehydrogenase membrane anchor subunit: sdhD (AAJP84_05620).
Step 6: Fumarate <=> (S)-Malate. (S)-Malate <=> Fumarate + H2O (R01082, EC 4.2.1.2). Catalysed by fumarate hydratase, class II: fumC (AAJP84_06410).
Step 7: (S)-Malate <=> Oxaloacetate. (S)-Malate + NAD+ <=> Oxaloacetate + NADH + H+ (R00342, EC 1.1.1.37). Catalysed by malate dehydrogenase: mdh (AAJP84_05310).

## Citrate cycle, first carbon oxidation, oxaloacetate => 2-oxoglutarate (module M00010, complete in this genome)
Step 1: Oxaloacetate + Acetyl-CoA <=> Citrate. Citrate + CoA <=> Acetyl-CoA + H2O + Oxaloacetate (R00351, EC 2.3.3.1). Catalysed by citrate synthase: gltA (AAJP84_02675).
Step 2: Citrate <=> Isocitrate. Citrate <=> cis-Aconitate + H2O (R01325, EC 4.2.1.3). Catalysed by aconitate hydratase A / 2-methylisocitrate dehydratase: acnA (AAJP84_04745). Then: Isocitrate <=> cis-Aconitate + H2O (R01900, EC 4.2.1.3). Catalysed by aconitate hydratase A / 2-methylisocitrate dehydratase: acnA. Alternatively: Citrate <=> Isocitrate (R01324, EC 4.2.1.3). Catalysed by aconitate hydratase A / 2-methylisocitrate dehydratase: acnA.
Step 3: Isocitrate => 2-Oxoglutarate. Reaction R01899 then R00268 or R00267 or R00709.

## Further reactions
  Pyruvate + Thiamin diphosphate => 2-(alpha-Hydroxyethyl)thiamine diphosphate. Pyruvate + Thiamin diphosphate <=> 2-(alpha-Hydroxyethyl)thiamine diphosphate + CO2 (R00014, EC 1.2.4.1). Catalysed by pyruvate dehydrogenase E1 component subunit alpha: pdhA (AAJP84_02980).
  2-(alpha-Hydroxyethyl)thiamine diphosphate + Enzyme N6-(lipoyl)lysine <=> [Dihydrolipoyllysine-residue acetyltransferase] S-acetyldihydrolipoyllysine + Thiamin diphosphate (R03270, EC 1.2.4.1). Catalysed by pyruvate dehydrogenase E1 component subunit alpha: pdhA.
  [Dihydrolipoyllysine-residue acetyltransferase] S-acetyldihydrolipoyllysine <=> Acetyl-CoA + Enzyme N6-(dihydrolipoyl)lysine. Acetyl-CoA + Enzyme N6-(dihydrolipoyl)lysine <=> CoA + [Dihydrolipoyllysine-residue acetyltransferase] S-acetyldihydrolipoyllysine (R02569, EC 2.3.1.12). Catalysed by pyruvate dehydrogenase E2 component (dihydrolipoyllysine-residue acetyltransferase): AAJP84_02970.

## Modules complete in this genome
  Citrate cycle, first carbon oxidation, oxaloacetate => 2-oxoglutarate (M00010)
  Citrate cycle, second carbon oxidation, 2-oxoglutarate => oxaloacetate (M00011)
